MapMan bin: DNA damage response > homologous recombination repair (HR) > ssDNA endonuclease (COM1/SAE2)
Species: Helianthus annuus
Database: MapMan bin assignment (PLAZA 5.0)
Identifier: 14.3.7
Parent bin: DNA damage response > homologous recombination repair (HR)

Genes assigned to this bin (1):
- HanXRQChr16g0519571
